# Cyanoamino acid metabolism - Prauserella marina
KEGG pathway pmad00460
Organism: Prauserella marina (Prokaryotes > Bacteria > Actinomycetota > Prauserella)
Derived from the reference map by orthology, which does not show that the pathway is active here.
Class: Metabolism > Metabolism of other amino acids

Reactions
- L-Asparagine => L-Aspartate. L-Asparagine + H2O <=> L-Aspartate + Ammonia (R00485, EC 3.5.1.1). Catalysed by L-asparaginase: BAY61_11640.
- 3-Cyano-L-alanine => gamma-Glutamyl-beta-cyanoalanine. 3-Cyano-L-alanine + L-Glutamate <=> gamma-Glutamyl-beta-cyanoalanine + H2O (R03970, EC 2.3.2.2). Catalysed by gamma-glutamyltranspeptidase / glutathione hydrolase: BAY61_00435, BAY61_15530.
- 3-Aminopropiononitrile => gamma-Glutamyl-beta-aminopropiononitrile. 3-Aminopropiononitrile + L-Glutamate <=> gamma-Glutamyl-beta-aminopropiononitrile + H2O (R03971, EC 2.3.2.2). Catalysed by gamma-glutamyltranspeptidase / glutathione hydrolase: BAY61_00435, BAY61_15530.
- Dhurrin => (S)-4-Hydroxymandelonitrile. Dhurrin + H2O <=> (S)-4-Hydroxymandelonitrile + beta-D-Glucose (R10035, EC 3.2.1.21). Catalysed by beta-glucosidase: BAY61_17360.
- Glycine <=> L-Serine. 5,10-Methylenetetrahydrofolate + Glycine + H2O <=> Tetrahydrofolate + L-Serine (R00945, EC 2.1.2.1). Catalysed by glycine hydroxymethyltransferase: BAY61_09280, glyA (BAY61_29000).
- Prunasin => Mandelonitrile. Prunasin + H2O <=> Mandelonitrile + D-Glucose (R02558, EC 3.2.1.21). Catalysed by beta-glucosidase: BAY61_17360.
- Amygdalin => Prunasin. Prunasin + D-Glucose <=> Amygdalin + H2O (R02985, EC 3.2.1.21). Catalysed by beta-glucosidase: BAY61_17360.
- Lotaustralin => (2R)-2-Hydroxy-2-methylbutanenitrile. Lotaustralin + H2O <=> (2R)-2-Hydroxy-2-methylbutanenitrile + beta-D-Glucose (R10039, EC 3.2.1.21). Catalysed by beta-glucosidase: BAY61_17360.
- Linamarin => Acetone cyanohydrin. Linamarin + H2O <=> Acetone cyanohydrin + beta-D-Glucose (R10040, EC 3.2.1.21). Catalysed by beta-glucosidase: BAY61_17360.
